Pyruvate fermentation to lactate in Gossypium anomalum

Class: Fermentation. Proteins placed by automatic annotation (unreviewed entries).

Sub-pathway: (S)-lactate from pyruvate
Step 1 of 1: L-lactate dehydrogenase (EC 1.1.1.27). Genes: CXB51_019979 (A0A8J5YCN4), CXB51_033431 (A0A8J5YFM7), CXB51_009317 (A0A8J6D4Y5)
  (S)-lactate + NAD(+) = pyruvate + NADH + H(+) [RHEA:23444]
